Organism: Domibacillus iocasae. Proteins placed by automatic annotation (unreviewed entries).

Sub-pathway: NH(3) and pyruvate from L-alanine
Step 1 of 1: alanine dehydrogenase (EC 1.4.1.1). Genes: BA724_14685 (A0A1E7DTR8)
  L-alanine + NAD(+) + H2O = pyruvate + NH4(+) + NADH + H(+) [RHEA:18405]

Pathway: L-alanine degradation via dehydrogenase pathway (amino-acid degradation) in Domibacillus iocasae.
